Organism: Cohnella candida. Proteins placed by automatic annotation (unreviewed entries).

Sub-pathway: iminoaspartate from L-aspartate (oxidase route)
Step 1 of 1: L-aspartate oxidase (EC 1.4.3.16). Genes: nadB (EAV92_19905, A0A3G3K2E0)
  L-aspartate + O2 = iminosuccinate + H2O2 [RHEA:25876]

Sub-pathway: nicotinate D-ribonucleotide from nicotinate
Step 1 of 1: nicotinate phosphoribosyltransferase (EC 6.3.4.21). Genes: EAV92_23530 (A0A3G3K436)
  5-phospho-alpha-D-ribose 1-diphosphate + nicotinate + ATP + H2O = nicotinate beta-D-ribonucleotide + ADP + phosphate + diphosphate [RHEA:36163]

Sub-pathway: quinolinate from iminoaspartate
Step 1 of 1: quinolinate synthase (EC 2.5.1.72). Genes: nadA (EAV92_19900, A0A3G3K2G5)
  iminosuccinate + dihydroxyacetone phosphate = quinolinate + phosphate + 2 H2O + H(+) [RHEA:25888]

Sub-pathway: nicotinate D-ribonucleotide from quinolinate
Step 1 of 1: nicotinate-nucleotide diphosphorylase (carboxylating) (EC 2.4.2.19). Genes: nadC (EAV92_19910, A0A3G3K283)
  nicotinate beta-D-ribonucleotide + CO2 + diphosphate = quinolinate + 5-phospho-alpha-D-ribose 1-diphosphate + 2 H(+) [RHEA:12733]

Sub-pathway: deamido-NAD(+) from nicotinate D-ribonucleotide
Step 1 of 1: nicotinate-nucleotide adenylyltransferase (EC 2.7.7.18). Genes: nadD (EAV92_03400, A0A3G3JTZ4)
  nicotinate beta-D-ribonucleotide + ATP + H(+) = deamido-NAD(+) + diphosphate [RHEA:22860]

Sub-pathway: NAD(+) from deamido-NAD(+) (ammonia route)
Step 1 of 1: NAD(+) synthase (EC 6.3.1.5). Genes: nadE (EAV92_23750, A0A3G3K4B1)
  deamido-NAD(+) + NH4(+) + ATP = AMP + diphosphate + NAD(+) + H(+) [RHEA:21188]

Pathway: NAD(+) biosynthesis (cofactor biosynthesis) in Cohnella candida.
